Pathway: Mycolic acid biosynthesis - Alkaliphilus metalliredigens
KEGG pathway amt00074
Organism: Alkaliphilus metalliredigens (Prokaryotes > Bacteria > Clostridia > Alkaliphilus)
The steps and any description are KEGG's general ones. This genome's genes are matched to them by orthology.
Class: Metabolism > Lipid metabolism

Mycolic acids are alpha-alkyl, beta-hydroxy long-chain fatty acids, which are essential components of the cell walls of mycobacteria and related bacteria such as Nocardia and Rhodococcus. The structures of mycolic acids are composed of a meromycolic chain and an alpha-branch. Functional groups and carbon chain lengths vary depending on the genus, species and strain levels of bacteria. Corynebacteria also synthesize mycolic acids, called corynomycolic acids, which are shorter and less modified than mycobacterial mycolic acids. In mycobacteria, the biosynthetic pathway starts with de novo synthesis and elongation of fatty acids by FAS I and FAS II, respectively. FAS II products undergo further elongation, desaturation and modification to produce meromycolic acids, while carboxylation of very-long-chain acyl-CoA further elongated by FAS I yields carboxyacyl-CoA (alpha-branch). Mycolic beta-ketoester formed by condensation of the activated meromycolic chain and the carboxylated acyl chain, upon reduction, leads to the mature mycolate, TMM (trehalose monomycolate). Mycolyltransferase (Ag85) then catalyzes the transfer of a mycolate from TMM to the cell wall arabinogalactan and to other TMMs to form mAGP and TDM (trehalose dimycolate), respectively.

## Reactions
- Malonyl-CoA + Acyl-carrier protein => Malonyl-[acyl-carrier protein]. Malonyl-CoA + Acyl-carrier protein <=> CoA + Malonyl-[acyl-carrier protein] (R01626, EC 2.3.1.39). Catalysed by [acyl-carrier-protein] S-malonyltransferase: Amet_2756.
- Apo-[acyl-carrier protein] => Acyl-carrier protein. CoA + Apo-[acyl-carrier protein] <=> Adenosine 3',5'-bisphosphate + Acyl-carrier protein (R01625, EC 2.7.8.7). Catalysed by holo-[acyl-carrier protein] synthase: Amet_4147.

## Other genes on the map
- Amet_1223: acyl carrier protein [K02078]
- Amet_2754: acyl carrier protein [K02078]
